D-ribose degradation in Gimesia algae

Class: Carbohydrate metabolism. Proteins placed by automatic annotation (unreviewed entries).

Sub-pathway: D-ribose 5-phosphate from beta-D-ribopyranose
Step 2 of 2: ribokinase (EC 2.7.1.15). Genes: rbsK (Pan161_12890, A0A517V9I0)
  D-ribose + ATP = D-ribose 5-phosphate + ADP + H(+) [RHEA:13697]
